EMBL GEMs Pseudoalteromonas rubra SCSIO 6842: Glycerophospholipid metabolism (part 2 of 2)
Organism: Pseudoalteromonas rubra SCSIO 6842
172 reactions and 19 genes.
The model file names no subsystems; reactions are grouped by the subsystem or pathway that their identifiers have in BiGG, VMH, KEGG or MetaCyc, so a group may be only a fragment of its pathway.

91. Lysophospholipase L2 (2-acylglycerophosphoethanolamine, n-C16:0) (LPLIPAL2E160), EC 3.1.1.5
   2-Acyl-sn-glycero-3-phosphoethanolamine (n-C16:0) + H2O → Sn-Glycero-3-phosphoethanolamine + H+ + Hexadecanoate (n-C16:0)  (cytosol)
   Genes: WP_058796445.1

92. Lysophospholipase L2 (2-acylglycerophosphoethanolamine, n-C16:1) (LPLIPAL2E161)
   2-Acyl-sn-glycero-3-phosphoethanolamine (n-C16:1) + H2O → Sn-Glycero-3-phosphoethanolamine + H+ + Hexadecenoate (n-C16:1)  (cytosol)
   Genes: WP_058796445.1

93. Lysophospholipase L2 (2-acylglycerophosphoethanolamine, n-C18:0) (LPLIPAL2E180), EC 3.1.1.5
   2-Acyl-sn-glycero-3-phosphoethanolamine (n-C18:0) + H2O → Sn-Glycero-3-phosphoethanolamine + H+ + Octadecanoate (n-C18:0)  (cytosol)
   Genes: WP_058796445.1

94. Lysophospholipase L2 (2-acylglycerophosphoethanolamine, n-C18:1) (LPLIPAL2E181)
   2-Acyl-sn-glycero-3-phosphoethanolamine (n-C18:1) + H2O → Sn-Glycero-3-phosphoethanolamine + H+ + Octadecenoate (n-C18:1)  (cytosol)
   Genes: WP_058796445.1

95. Lysophospholipase L2 (2-acylglycerophosphoglycerol, n-C12:0) (LPLIPAL2G120)
   2-Acyl-sn-glycero-3-phosphoglycerol (n-C12:0) + H2O → Dodecanoate (n-C12:0) + Glycerophosphoglycerol + H+  (cytosol)
   Genes: WP_058796445.1

96. Glycerophosphodiester phosphodiesterase (Glycerophosphoglycerol) (GPDDA4), EC 3.1.4.46
   Glycerophosphoglycerol + H2O → Glycerol + Glycerol 3-phosphate + H+  (cytosol)
   Genes: WP_058796527.1

97. Lysophospholipase L2 (2-acylglycerophosphoglycerol, n-C14:0) (LPLIPAL2G140)
   2-Acyl-sn-glycero-3-phosphoglycerol (n-C14:0) + H2O → Glycerophosphoglycerol + H+ + Tetradecanoate (n-C14:0)  (cytosol)
   Genes: WP_058796445.1

98. Lysophospholipase L2 (2-acylglycerophosphoglycerol, n-C14:1) (LPLIPAL2G141)
   2-Acyl-sn-glycero-3-phosphoglycerol (n-C14:1) + H2O → Glycerophosphoglycerol + H+ + Tetradecenoate (n-C14:1)  (cytosol)
   Genes: WP_058796445.1

99. Lysophospholipase L2 (2-acylglycerophosphoglycerol, n-C16:0) (LPLIPAL2G160)
   2-Acyl-sn-glycero-3-phosphoglycerol (n-C16:0) + H2O → Glycerophosphoglycerol + H+ + Hexadecanoate (n-C16:0)  (cytosol)
   Genes: WP_058796445.1

100. Lysophospholipase L2 (2-acylglycerophosphoglycerol, n-C16:1) (LPLIPAL2G161)
   2-Acyl-sn-glycero-3-phosphoglycerol (n-C16:1) + H2O → Glycerophosphoglycerol + H+ + Hexadecenoate (n-C16:1)  (cytosol)
   Genes: WP_058796445.1

101. Lysophospholipase L2 (2-acylglycerophosphoglycerol, n-C18:0) (LPLIPAL2G180)
   2-Acyl-sn-glycero-3-phosphoglycerol (n-C18:0) + H2O → Glycerophosphoglycerol + H+ + Octadecanoate (n-C18:0)  (cytosol)
   Genes: WP_058796445.1

102. Lysophospholipase L2 (2-acylglycerophosphoglycerol, n-C18:1) (LPLIPAL2G181)
   2-Acyl-sn-glycero-3-phosphoglycerol (n-C18:1) + H2O → Glycerophosphoglycerol + H+ + Octadecenoate (n-C18:1)  (cytosol)
   Genes: WP_058796445.1

103. Phosphatidylglycerol phosphate phosphatase (periplasm, n-C14:0) (PGPP120pp), EC 3.1.3.27
   H2O + Phosphatidylglycerophosphate (didodecanoyl, n-C12:0) → Phosphatidylglycerol (didodecanoyl, n-C12:0) + Phosphate  (periplasm)
   Genes: PRUB_RS06330 [WP_010382790_1]

104. Phospholipase A1 (phosphatidylglycerol, n-C12:0) (periplasm) (PLIPA1G120pp)
   H2O + Phosphatidylglycerol (didodecanoyl, n-C12:0) → 2-Acyl-sn-glycero-3-phosphoglycerol (n-C12:0) + Dodecanoate (n-C12:0) + H+  (periplasm)
   Genes: WP_058796564.1

105. Phospholipase A2 (phosphatidylglycerol, n-C12:0) (periplasm) (PLIPA2G120pp)
   H2O + Phosphatidylglycerol (didodecanoyl, n-C12:0) → 1-Acyl-sn-glycero-3-phosphoglycerol (n-C12:0) + Dodecanoate (n-C12:0) + H+  (periplasm)
   Genes: WP_058796564.1

106. Lysophospholipase L1 (2-acylglycerophosphoglycerol, n-C12:0) (periplasm) (LPLIPAL1G120pp)
   1-Acyl-sn-glycero-3-phosphoglycerol (n-C12:0) + H2O → Dodecanoate (n-C12:0) + Glycerophosphoglycerol + H+  (periplasm)
   Genes: WP_058798811.1

107. Phosphatidylglycerol phosphate phosphatase (periplasm, n-C14:0) (PGPP140pp)
   H2O + Phosphatidylglycerophosphate (ditetradecanoyl, n-C14:0) → Phosphatidylglycerol (ditetradecanoyl, n-C14:0) + Phosphate  (periplasm)

108. Phospholipase A1 (phosphatidylglycerol, n-C14:0) (periplasm) (PLIPA1G140pp)
   H2O + Phosphatidylglycerol (ditetradecanoyl, n-C14:0) → 2-Acyl-sn-glycero-3-phosphoglycerol (n-C14:0) + H+ + Tetradecanoate (n-C14:0)  (periplasm)
   Genes: WP_058796564.1

109. Phospholipase A2 (phosphatidylglycerol, n-C14:0) (periplasm) (PLIPA2G140pp)
   H2O + Phosphatidylglycerol (ditetradecanoyl, n-C14:0) → 1-Acyl-sn-glycero-3-phosphoglycerol (n-C14:0) + H+ + Tetradecanoate (n-C14:0)  (periplasm)
   Genes: WP_058796564.1

110. Lysophospholipase L1 (2-acylglycerophosphoglycerol, n-C14:0) (periplasm) (LPLIPAL1G140pp)
   1-Acyl-sn-glycero-3-phosphoglycerol (n-C14:0) + H2O → Glycerophosphoglycerol + H+ + Tetradecanoate (n-C14:0)  (periplasm)
   Genes: WP_058798811.1

111. Phosphatidylglycerol phosphate phosphatase (periplasm, n-C14:1) (PGPP141pp)
   H2O + Phosphatidylglycerophosphate (ditetradec-7-enoyl, n-C14:1) → Phosphatidylglycerol (ditetradec-7-enoyl, n-C14:1) + Phosphate  (periplasm)

112. Phospholipase A1 (phosphatidylglycerol, n-C14:1) (periplasm) (PLIPA1G141pp)
   H2O + Phosphatidylglycerol (ditetradec-7-enoyl, n-C14:1) → 2-Acyl-sn-glycero-3-phosphoglycerol (n-C14:1) + H+ + Tetradecenoate (n-C14:1)  (periplasm)
   Genes: WP_058796564.1

113. Phospholipase A2 (phosphatidylglycerol, n-C14:1) (periplasm) (PLIPA2G141pp)
   H2O + Phosphatidylglycerol (ditetradec-7-enoyl, n-C14:1) → 1-Acyl-sn-glycero-3-phosphoglycerol (n-C14:1) + H+ + Tetradecenoate (n-C14:1)  (periplasm)
   Genes: WP_058796564.1

114. Lysophospholipase L1 (2-acylglycerophosphoglycerol, n-C14:1) (periplasm) (LPLIPAL1G141pp)
   1-Acyl-sn-glycero-3-phosphoglycerol (n-C14:1) + H2O → Glycerophosphoglycerol + H+ + Tetradecenoate (n-C14:1)  (periplasm)
   Genes: WP_058798811.1

115. Phosphatidylglycerol phosphate phosphatase (periplasm, n-C16:0) (PGPP160pp), EC 3.1.3.27
   H2O + Phosphatidylglycerophosphate (dihexadecanoyl, n-C16:0) → Phosphatidylglycerol (dihexadecanoyl, n-C16:0) + Phosphate  (periplasm)
   Genes: PRUB_RS06330 [WP_010382790_1]

116. Phospholipase A1 (phosphatidylglycerol, n-C16:0) (periplasm) (PLIPA1G160pp)
   H2O + Phosphatidylglycerol (dihexadecanoyl, n-C16:0) → 2-Acyl-sn-glycero-3-phosphoglycerol (n-C16:0) + H+ + Hexadecanoate (n-C16:0)  (periplasm)
   Genes: WP_058796564.1

117. Phospholipase A2 (phosphatidylglycerol, n-C16:0) (periplasm) (PLIPA2G160pp)
   H2O + Phosphatidylglycerol (dihexadecanoyl, n-C16:0) → 1-Acyl-sn-glycero-3-phosphoglycerol (n-C16:0) + H+ + Hexadecanoate (n-C16:0)  (periplasm)
   Genes: WP_058796564.1

118. Lysophospholipase L1 (2-acylglycerophosphoglycerol, n-C16:0) (periplasm) (LPLIPAL1G160pp)
   1-Acyl-sn-glycero-3-phosphoglycerol (n-C16:0) + H2O → Glycerophosphoglycerol + H+ + Hexadecanoate (n-C16:0)  (periplasm)
   Genes: WP_058798811.1

119. Phosphatidylglycerol phosphate phosphatase (periplasm, n-C16:1) (PGPP161pp), EC 3.1.3.27
   H2O + Phosphatidylglycerophosphate (dihexadec-9-enoyl, n-C16:1) → Phosphatidylglycerol (dihexadec-9-enoyl, n-C16:1) + Phosphate  (periplasm)
   Genes: PRUB_RS06330 [WP_010382790_1]

120. Phospholipase A1 (phosphatidylglycerol, n-C16:1) (periplasm) (PLIPA1G161pp)
   H2O + Phosphatidylglycerol (dihexadec-9-enoyl, n-C16:1) → 2-Acyl-sn-glycero-3-phosphoglycerol (n-C16:1) + H+ + Hexadecenoate (n-C16:1)  (periplasm)
   Genes: WP_058796564.1

121. Phospholipase A2 (phosphatidylglycerol, n-C16:1) (periplasm) (PLIPA2G161pp)
   H2O + Phosphatidylglycerol (dihexadec-9-enoyl, n-C16:1) → 1-Acyl-sn-glycero-3-phosphoglycerol (n-C16:1) + H+ + Hexadecenoate (n-C16:1)  (periplasm)
   Genes: WP_058796564.1

122. Lysophospholipase L1 (2-acylglycerophosphoglycerol, n-C16:1) (periplasm) (LPLIPAL1G161pp)
   1-Acyl-sn-glycero-3-phosphoglycerol (n-C16:1) + H2O → Glycerophosphoglycerol + H+ + Hexadecenoate (n-C16:1)  (periplasm)
   Genes: WP_058798811.1

123. Phosphatidylglycerol phosphate phosphatase (periplasm, n-C18:0) (PGPP180pp), EC 3.1.3.27
   H2O + Phosphatidylglycerophosphate (dioctadecanoyl, n-C18:0) → Phosphatidylglycerol (dioctadecanoyl, n-C18:0) + Phosphate  (periplasm)
   Genes: PRUB_RS06330 [WP_010382790_1]

124. Phospholipase A1 (phosphatidylglycerol, n-C18:0) (periplasm) (PLIPA1G180pp)
   H2O + Phosphatidylglycerol (dioctadecanoyl, n-C18:0) → 2-Acyl-sn-glycero-3-phosphoglycerol (n-C18:0) + H+ + Octadecanoate (n-C18:0)  (periplasm)
   Genes: WP_058796564.1

125. Phospholipase A2 (phosphatidylglycerol, n-C18:0) (periplasm) (PLIPA2G180pp)
   H2O + Phosphatidylglycerol (dioctadecanoyl, n-C18:0) → 1-Acyl-sn-glycero-3-phosphoglycerol (n-C18:0) + H+ + Octadecanoate (n-C18:0)  (periplasm)
   Genes: WP_058796564.1

126. Lysophospholipase L1 (2-acylglycerophosphoglycerol, n-C18:0) (periplasm) (LPLIPAL1G180pp)
   1-Acyl-sn-glycero-3-phosphoglycerol (n-C18:0) + H2O → Glycerophosphoglycerol + H+ + Octadecanoate (n-C18:0)  (periplasm)
   Genes: WP_058798811.1

127. Phosphatidylglycerol phosphate phosphatase (periplasm, n-C18:1) (PGPP181pp), EC 3.1.3.27
   H2O + Phosphatidylglycerophosphate (dioctadec-11-enoyl, n-C18:1) → Phosphatidylglycerol (dioctadec-11-enoyl, n-C18:1) + Phosphate  (periplasm)
   Genes: PRUB_RS06330 [WP_010382790_1]

128. Phospholipase A1 (phosphatidylglycerol, n-C18:1) (periplasm) (PLIPA1G181pp)
   H2O + Phosphatidylglycerol (dioctadec-11-enoyl, n-C18:1) → 2-Acyl-sn-glycero-3-phosphoglycerol (n-C18:1) + H+ + Octadecenoate (n-C18:1)  (periplasm)
   Genes: WP_058796564.1

129. Phospholipase A2 (phosphatidylglycerol, n-C18:1) (periplasm) (PLIPA2G181pp)
   H2O + Phosphatidylglycerol (dioctadec-11-enoyl, n-C18:1) → 1-Acyl-sn-glycero-3-phosphoglycerol (n-C18:1) + H+ + Octadecenoate (n-C18:1)  (periplasm)
   Genes: WP_058796564.1

130. Lysophospholipase L1 (2-acylglycerophosphoglycerol, n-C18:1) (periplasm) (LPLIPAL1G181pp)
   1-Acyl-sn-glycero-3-phosphoglycerol (n-C18:1) + H2O → Glycerophosphoglycerol + H+ + Octadecenoate (n-C18:1)  (periplasm)
   Genes: WP_058798811.1

131. Phospholipase A1 (phosphatidate, n-C12:0) (periplasm) (PLIPA1A120pp), EC 3.1.1.32
   H2O + 1,2-didodecanoyl-sn-glycerol 3-phosphate → 2-dodecanoyl-sn-glycerol 3-phosphate + Dodecanoate (n-C12:0)  (periplasm)
   Genes: WP_058796564.1

132. Phospholipase A1 (phosphatidate, n-C14:0) (periplasm) (PLIPA1A140pp), EC 3.1.1.32
   H2O + 1,2-ditetradecanoyl-sn-glycerol 3-phosphate → 2-tetradecanoyl-sn-glycerol 3-phosphate + Tetradecanoate (n-C14:0)  (periplasm)
   Genes: WP_058796564.1

133. Phospholipase A1 (phosphatidate, n-C14:1) (periplasm) (PLIPA1A141pp), EC 3.1.1.32
   H2O + 1,2-ditetradec-7-enoyl-sn-glycerol 3-phosphate → 2-tetradec-7-enoyl-sn-glycerol 3-phosphate + Tetradecenoate (n-C14:1)  (periplasm)
   Genes: WP_058796564.1

134. Phospholipase A1 (phosphatidate, n-C16:0) (periplasm) (PLIPA1A160pp), EC 3.1.1.32
   H2O + 1,2-dihexadecanoyl-sn-glycerol 3-phosphate → 2-hexadecanoyl-sn-glycerol 3-phosphate + Hexadecanoate (n-C16:0)  (periplasm)
   Genes: WP_058796564.1

135. Phospholipase A1 (phosphatidate, n-C16:1) (periplasm) (PLIPA1A161pp)
   H2O + 1,2-dihexadec-9-enoyl-sn-glycerol 3-phosphate → 2-hexadec-9-enoyl-sn-glycerol 3-phosphate + Hexadecenoate (n-C16:1)  (periplasm)
   Genes: WP_058796564.1

136. Phospholipase A1 (phosphatidate, n-C18:0) (periplasm) (PLIPA1A180pp), EC 3.1.1.32
   H2O + 1,2-dioctadecanoyl-sn-glycerol 3-phosphate → 2-octadecanoyl-sn-glycerol 3-phosphate + Octadecanoate (n-C18:0)  (periplasm)
   Genes: WP_058796564.1

137. Phospholipase A1 (phosphatidate, n-C18:1) (periplasm) (PLIPA1A181pp)
   H2O + 1,2-dioctadec-11-enoyl-sn-glycerol 3-phosphate → 2-octadec-11-enoyl-sn-glycerol 3-phosphate + Octadecenoate (n-C18:1)  (periplasm)
   Genes: WP_058796564.1

138. Phospholipase A1 (phosphatidylethanolamine, n-C12:0) (periplasm) (PLIPA1E120pp)
   H2O + Phosphatidylethanolamine (didodecanoyl, n-C12:0) → 2-Acyl-sn-glycero-3-phosphoethanolamine (n-C12:0) + Dodecanoate (n-C12:0) + H+  (periplasm)
   Genes: WP_058796564.1

139. Phospholipase A1 (phosphatidylethanolamine, n-C14:0) (periplasm) (PLIPA1E140pp)
   H2O + Phosphatidylethanolamine (ditetradecanoyl, n-C14:0) → 2-Acyl-sn-glycero-3-phosphoethanolamine (n-C14:0) + H+ + Tetradecanoate (n-C14:0)  (periplasm)
   Genes: WP_058796564.1

140. Phospholipase A1 (phosphatidylethanolamine, n-C14:1) (periplasm) (PLIPA1E141pp)
   H2O + Phosphatidylethanolamine (ditetradec-7-enoyl, n-C14:1) → 2-Acyl-sn-glycero-3-phosphoethanolamine (n-C14:1) + H+ + Tetradecenoate (n-C14:1)  (periplasm)
   Genes: WP_058796564.1

141. Phospholipase A1 (phosphatidylethanolamine, n-C16:0) (periplasm) (PLIPA1E160pp), EC 3.1.1.32
   H2O + Phosphatidylethanolamine (dihexadecanoyl, n-C16:0) → 2-Acyl-sn-glycero-3-phosphoethanolamine (n-C16:0) + H+ + Hexadecanoate (n-C16:0)  (periplasm)
   Genes: WP_058796564.1

142. Phospholipase A1 (phosphatidylethanolamine, n-C16:1) (periplasm) (PLIPA1E161pp)
   H2O + Phosphatidylethanolamine (dihexadec-9enoyl, n-C16:1) → 2-Acyl-sn-glycero-3-phosphoethanolamine (n-C16:1) + H+ + Hexadecenoate (n-C16:1)  (periplasm)
   Genes: WP_058796564.1

143. Phospholipase A1 (phosphatidylethanolamine, n-C18:0) (periplasm) (PLIPA1E180pp), EC 3.1.1.32
   H2O + Phosphatidylethanolamine (dioctadecanoyl, n-C18:0) → 2-Acyl-sn-glycero-3-phosphoethanolamine (n-C18:0) + H+ + Octadecanoate (n-C18:0)  (periplasm)
   Genes: WP_058796564.1

144. Phospholipase A1 (phosphatidylethanolamine, n-C18:1) (periplasm) (PLIPA1E181pp)
   H2O + Phosphatidylethanolamine (dioctadec-11-enoyl, n-C18:1) → 2-Acyl-sn-glycero-3-phosphoethanolamine (n-C18:1) + H+ + Octadecenoate (n-C18:1)  (periplasm)
   Genes: WP_058796564.1

145. Phospholipase A2 (phosphatidate, n-C12:0) (periplasm) (PLIPA2A120pp), EC 3.1.1.4
   H2O + 1,2-didodecanoyl-sn-glycerol 3-phosphate → 1-dodecanoyl-sn-glycerol 3-phosphate + Dodecanoate (n-C12:0) + H+  (periplasm)
   Genes: WP_058796564.1

146. Lysophospholipase L1 (2-acylglycerophosphotidate, n-C12:0) (periplasm) (LPLIPAL1A120pp), EC 3.1.1.5
   1-dodecanoyl-sn-glycerol 3-phosphate + H2O → Dodecanoate (n-C12:0) + Glycerol 3-phosphate + H+  (periplasm)
   Genes: WP_058798811.1

147. Phospholipase A2 (phosphatidate, n-C14:0) (periplasm) (PLIPA2A140pp), EC 3.1.1.4
   H2O + 1,2-ditetradecanoyl-sn-glycerol 3-phosphate → 1-tetradecanoyl-sn-glycerol 3-phosphate + H+ + Tetradecanoate (n-C14:0)  (periplasm)
   Genes: WP_058796564.1

148. Lysophospholipase L1 (2-acylglycerophosphotidate, n-C14:0) (periplasm) (LPLIPAL1A140pp), EC 3.1.1.5
   1-tetradecanoyl-sn-glycerol 3-phosphate + H2O → Glycerol 3-phosphate + H+ + Tetradecanoate (n-C14:0)  (periplasm)
   Genes: WP_058798811.1

149. Phospholipase A2 (phosphatidate, n-C14:1) (periplasm) (PLIPA2A141pp), EC 3.1.1.4
   H2O + 1,2-ditetradec-7-enoyl-sn-glycerol 3-phosphate → 1-tetradec-7-enoyl-sn-glycerol 3-phosphate + H+ + Tetradecenoate (n-C14:1)  (periplasm)
   Genes: WP_058796564.1

150. Lysophospholipase L1 (2-acylglycerophosphotidate, n-C14:1) (periplasm) (LPLIPAL1A141pp), EC 3.1.1.5
   1-tetradec-7-enoyl-sn-glycerol 3-phosphate + H2O → Glycerol 3-phosphate + H+ + Tetradecenoate (n-C14:1)  (periplasm)
   Genes: WP_058798811.1

151. Phospholipase A2 (phosphatidate, n-C16:0) (periplasm) (PLIPA2A160pp), EC 3.1.1.4
   H2O + 1,2-dihexadecanoyl-sn-glycerol 3-phosphate → 1-hexadecanoyl-sn-glycerol 3-phosphate + H+ + Hexadecanoate (n-C16:0)  (periplasm)
   Genes: WP_058796564.1

152. Lysophospholipase L1 (2-acylglycerophosphotidate, n-C16:0) (periplasm) (LPLIPAL1A160pp), EC 3.1.1.5
   1-hexadecanoyl-sn-glycerol 3-phosphate + H2O → Glycerol 3-phosphate + H+ + Hexadecanoate (n-C16:0)  (periplasm)
   Genes: WP_058798811.1

153. Phospholipase A2 (phosphatidate, n-C16:1) (periplasm) (PLIPA2A161pp)
   H2O + 1,2-dihexadec-9-enoyl-sn-glycerol 3-phosphate → 1-hexadec-9-enoyl-sn-glycerol 3-phosphate + H+ + Hexadecenoate (n-C16:1)  (periplasm)
   Genes: WP_058796564.1

154. Lysophospholipase L1 (2-acylglycerophosphotidate, n-C16:1) (periplasm) (LPLIPAL1A161pp)
   1-hexadec-9-enoyl-sn-glycerol 3-phosphate + H2O → Glycerol 3-phosphate + H+ + Hexadecenoate (n-C16:1)  (periplasm)
   Genes: WP_058798811.1

155. Phospholipase A2 (phosphatidate, n-C18:0) (periplasm) (PLIPA2A180pp), EC 3.1.1.4
   H2O + 1,2-dioctadecanoyl-sn-glycerol 3-phosphate → 1-octadecanoyl-sn-glycerol 3-phosphate + H+ + Octadecanoate (n-C18:0)  (periplasm)
   Genes: WP_058796564.1

156. Lysophospholipase L1 (2-acylglycerophosphotidate, n-C18:0) (periplasm) (LPLIPAL1A180pp), EC 3.1.1.5
   1-octadecanoyl-sn-glycerol 3-phosphate + H2O → Glycerol 3-phosphate + H+ + Octadecanoate (n-C18:0)  (periplasm)
   Genes: WP_058798811.1

157. Phospholipase A2 (phosphatidate, n-C18:1) (periplasm) (PLIPA2A181pp)
   H2O + 1,2-dioctadec-11-enoyl-sn-glycerol 3-phosphate → 1-octadec-11-enoyl-sn-glycerol 3-phosphate + H+ + Octadecenoate (n-C18:1)  (periplasm)
   Genes: WP_058796564.1

158. Lysophospholipase L1 (2-acylglycerophosphotidate, n-C18:1) (periplasm) (LPLIPAL1A181pp)
   1-octadec-11-enoyl-sn-glycerol 3-phosphate + H2O → Glycerol 3-phosphate + H+ + Octadecenoate (n-C18:1)  (periplasm)
   Genes: WP_058798811.1

159. Phospholipase A2 (phosphatidylethanolamine, n-C12:0) (periplasm) (PLIPA2E120pp)
   H2O + Phosphatidylethanolamine (didodecanoyl, n-C12:0) → 1-Acyl-sn-glycero-3-phosphoethanolamine (n-C12:0) + Dodecanoate (n-C12:0) + H+  (periplasm)
   Genes: WP_058796564.1

160. Lysophospholipase L1 (2-acylglycerophosphoethanolamine, n-C12:0) (periplasm) (LPLIPAL1E120pp)
   1-Acyl-sn-glycero-3-phosphoethanolamine (n-C12:0) + H2O → Dodecanoate (n-C12:0) + Sn-Glycero-3-phosphoethanolamine + H+  (periplasm)
   Genes: WP_058798811.1

161. Phospholipase A2 (phosphatidylethanolamine, n-C14:0) (periplasm) (PLIPA2E140pp)
   H2O + Phosphatidylethanolamine (ditetradecanoyl, n-C14:0) → 1-Acyl-sn-glycero-3-phosphoethanolamine (n-C14:0) + H+ + Tetradecanoate (n-C14:0)  (periplasm)
   Genes: WP_058796564.1

162. Lysophospholipase L1 (2-acylglycerophosphoethanolamine, n-C14:0) (periplasm) (LPLIPAL1E140pp)
   1-Acyl-sn-glycero-3-phosphoethanolamine (n-C14:0) + H2O → Sn-Glycero-3-phosphoethanolamine + H+ + Tetradecanoate (n-C14:0)  (periplasm)
   Genes: WP_058798811.1

163. Phospholipase A2 (phosphatidylethanolamine, n-C14:1) (periplasm) (PLIPA2E141pp)
   H2O + Phosphatidylethanolamine (ditetradec-7-enoyl, n-C14:1) → 1-Acyl-sn-glycero-3-phosphoethanolamine (n-C14:1) + H+ + Tetradecenoate (n-C14:1)  (periplasm)
   Genes: WP_058796564.1

164. Lysophospholipase L1 (2-acylglycerophosphoethanolamine, n-C14:1) (periplasm) (LPLIPAL1E141pp)
   1-Acyl-sn-glycero-3-phosphoethanolamine (n-C14:1) + H2O → Sn-Glycero-3-phosphoethanolamine + H+ + Tetradecenoate (n-C14:1)  (periplasm)
   Genes: WP_058798811.1

165. Phospholipase A2 (phosphatidylethanolamine, n-C16:0) (periplasm) (PLIPA2E160pp)
   H2O + Phosphatidylethanolamine (dihexadecanoyl, n-C16:0) → 1-Acyl-sn-glycero-3-phosphoethanolamine (n-C16:0) + H+ + Hexadecanoate (n-C16:0)  (periplasm)
   Genes: WP_058796564.1

166. Lysophospholipase L1 (2-acylglycerophosphoethanolamine, n-C16:0) (periplasm) (LPLIPAL1E160pp)
   1-Acyl-sn-glycero-3-phosphoethanolamine (n-C16:0) + H2O → Sn-Glycero-3-phosphoethanolamine + H+ + Hexadecanoate (n-C16:0)  (periplasm)
   Genes: WP_058798811.1

167. Phospholipase A2 (phosphatidylethanolamine, n-C16:1) (periplasm) (PLIPA2E161pp)
   H2O + Phosphatidylethanolamine (dihexadec-9enoyl, n-C16:1) → 1-Acyl-sn-glycero-3-phosphoethanolamine (n-C16:1) + H+ + Hexadecenoate (n-C16:1)  (periplasm)
   Genes: WP_058796564.1

168. Lysophospholipase L1 (2-acylglycerophosphoethanolamine, n-C16:1) (periplasm) (LPLIPAL1E161pp)
   1-Acyl-sn-glycero-3-phosphoethanolamine (n-C16:1) + H2O → Sn-Glycero-3-phosphoethanolamine + H+ + Hexadecenoate (n-C16:1)  (periplasm)
   Genes: WP_058798811.1

169. Phospholipase A2 (phosphatidylethanolamine, n-C18:0) (periplasm) (PLIPA2E180pp)
   H2O + Phosphatidylethanolamine (dioctadecanoyl, n-C18:0) → 1-Acyl-sn-glycero-3-phosphoethanolamine (n-C18:0) + H+ + Octadecanoate (n-C18:0)  (periplasm)
   Genes: WP_058796564.1

170. Lysophospholipase L1 (2-acylglycerophosphoethanolamine, n-C18:0) (periplasm) (LPLIPAL1E180pp)
   1-Acyl-sn-glycero-3-phosphoethanolamine (n-C18:0) + H2O → Sn-Glycero-3-phosphoethanolamine + H+ + Octadecanoate (n-C18:0)  (periplasm)
   Genes: WP_058798811.1

171. Phospholipase A2 (phosphatidylethanolamine, n-C18:1) (periplasm) (PLIPA2E181pp)
   H2O + Phosphatidylethanolamine (dioctadec-11-enoyl, n-C18:1) → 1-Acyl-sn-glycero-3-phosphoethanolamine (n-C18:1) + H+ + Octadecenoate (n-C18:1)  (periplasm)
   Genes: WP_058796564.1

172. Lysophospholipase L1 (2-acylglycerophosphoethanolamine, n-C18:1) (periplasm) (LPLIPAL1E181pp)
   1-Acyl-sn-glycero-3-phosphoethanolamine (n-C18:1) + H2O → Sn-Glycero-3-phosphoethanolamine + H+ + Octadecenoate (n-C18:1)  (periplasm)
   Genes: WP_058798811.1